Organism: Zea mays M37W
Source: MaizeGDB_E2P2_M37W E2P2 pathway table (computationally predicted pathway/genome database)

Reaction steps:
1. glycerone phosphate + D-glyceraldehyde 3-phosphate <=> β-D-fructofuranose 1,6-bisphosphate (EC 4.1.2.13)
   enzyme: fructose-bisphosphate aldolase, encoded by Zm00032ab010720, Zm00032ab034570, Zm00032ab065060, Zm00032ab129480, Zm00032ab131660, Zm00032ab148110, Zm00032ab163300, Zm00032ab207810, Zm00032ab345570, Zm00032ab349900, Zm00032ab381080, Zm00032ab403200, Zm00032ab426320, Zm00032ab451060
   follows step 9
2. β-D-fructofuranose 1,6-bisphosphate + H2O => β-D-fructofuranose 6-phosphate + phosphate (EC 3.1.3.11; location: periplasm (sensu Gram-negative Bacteria), cytosol)
   enzyme: fructose-bisphosphatase, encoded by Zm00032ab012220, Zm00032ab150650, Zm00032ab364390, Zm00032ab406480, Zm00032ab411590
3. β-D-fructofuranose 6-phosphate + D-glyceraldehyde 3-phosphate <=> D-erythrose 4-phosphate + D-xylulose 5-phosphate (EC 2.2.1.1)
   enzyme: transketolase, encoded by Zm00032ab089910, Zm00032ab394010, Zm00032ab406630
4. D-xylulose 5-phosphate <=> D-ribulose 5-phosphate (EC 5.1.3.1)
   enzyme: ribulose-phosphate 3-epimerase, encoded by Zm00032ab005920, Zm00032ab332430, Zm00032ab419440
   follows step 12
5. D-ribulose 5-phosphate + ATP => H+ + D-ribulose-1,5-bisphosphate + ADP (EC 2.7.1.19)
   enzyme: phosphoribulokinase, encoded by Zm00032ab074720, Zm00032ab194430, Zm00032ab260010
   follows step 13
6. D-ribulose-1,5-bisphosphate + CO2 + H2O => 2 3-phospho-D-glycerate + 2 H+ (EC 4.1.1.39)
   enzyme: ribulose-bisphosphate carboxylase, encoded by Zm00032ab040310, Zm00032ab050690, Zm00032ab093180, Zm00032ab095950, Zm00032ab204080, Zm00032ab279580, Zm00032ab279590, Zm00032ab279690, Zm00032ab322660, Zm00032ab322670, Zm00032ab353650, Zm00032ab396240, Zm00032ab454600, Zm00032ab455050, Zm00032ab455060, Zm00032ab456940, Zm00032ab456950
7. 3-phospho-D-glycerate + ATP <=> 3-phospho-D-glyceroyl phosphate + ADP (EC 2.7.2.3)
   enzyme: phosphoglycerate kinase, encoded by Zm00032ab049340, Zm00032ab154570, Zm00032ab240790, Zm00032ab304380, Zm00032ab368640
8. 3-phospho-D-glyceroyl phosphate + NADPH + H+ => D-glyceraldehyde 3-phosphate + phosphate + NADP+ (EC 1.2.1.13)
   enzyme: glyceraldehyde-3-phosphate dehydrogenase (NADP(+)) (phosphorylating), encoded by Zm00032ab002560, Zm00032ab083790, Zm00032ab443500, Zm00032ab443540, Zm00032ab443570, Zm00032ab443610, Zm00032ab443660, Zm00032ab457140, Zm00032ab459560, Zm00032ab459810
9. D-glyceraldehyde 3-phosphate <=> glycerone phosphate (EC 5.3.1.1)
   enzyme: triose-phosphate isomerase, encoded by Zm00032ab064260, Zm00032ab091660, Zm00032ab107030, Zm00032ab127590, Zm00032ab132080, Zm00032ab213560, Zm00032ab270140, Zm00032ab314740, Zm00032ab334500, Zm00032ab351090, Zm00032ab361600, Zm00032ab383800
10. D-sedoheptulose 1,7-bisphosphate <=> glycerone phosphate + D-erythrose 4-phosphate (EC 4.1.2.13)
   no enzyme is linked to this step in the database
11. H2O + D-sedoheptulose 1,7-bisphosphate => D-sedoheptulose 7-phosphate + phosphate (EC 3.1.3.37)
   enzyme: sedoheptulose-bisphosphatase, encoded by Zm00032ab151620
12. D-sedoheptulose 7-phosphate + D-glyceraldehyde 3-phosphate <=> D-ribose 5-phosphate + D-xylulose 5-phosphate (EC 2.2.1.1)
   enzyme: transketolase, encoded by Zm00032ab089910, Zm00032ab394010, Zm00032ab406630
13. D-ribose 5-phosphate <=> D-ribulose 5-phosphate (EC 5.3.1.6)
   enzyme: ribose-5-phosphate isomerase, encoded by Zm00032ab030140, Zm00032ab167620, Zm00032ab220960, Zm00032ab314070

Genes (77): Zm00032ab010720, Zm00032ab034570, Zm00032ab065060, Zm00032ab129480, Zm00032ab131660, Zm00032ab148110, Zm00032ab163300, Zm00032ab207810, Zm00032ab345570, Zm00032ab349900, Zm00032ab381080, Zm00032ab403200, Zm00032ab426320, Zm00032ab451060, Zm00032ab012220, Zm00032ab150650, Zm00032ab364390, Zm00032ab406480, Zm00032ab411590, Zm00032ab089910, Zm00032ab394010, Zm00032ab406630, Zm00032ab005920, Zm00032ab332430, Zm00032ab419440, Zm00032ab074720, Zm00032ab194430, Zm00032ab260010, Zm00032ab040310, Zm00032ab050690, Zm00032ab093180, Zm00032ab095950, Zm00032ab204080, Zm00032ab279580, Zm00032ab279590, Zm00032ab279690, Zm00032ab322660, Zm00032ab322670, Zm00032ab353650, Zm00032ab396240, Zm00032ab454600, Zm00032ab455050, Zm00032ab455060, Zm00032ab456940, Zm00032ab456950, Zm00032ab049340, Zm00032ab154570, Zm00032ab240790, Zm00032ab304380, Zm00032ab368640, Zm00032ab002560, Zm00032ab083790, Zm00032ab443500, Zm00032ab443540, Zm00032ab443570, Zm00032ab443610, Zm00032ab443660, Zm00032ab457140, Zm00032ab459560, Zm00032ab459810, Zm00032ab064260, Zm00032ab091660, Zm00032ab107030, Zm00032ab127590, Zm00032ab132080, Zm00032ab213560, Zm00032ab270140, Zm00032ab314740, Zm00032ab334500, Zm00032ab351090, Zm00032ab361600, Zm00032ab383800, Zm00032ab151620, Zm00032ab030140, Zm00032ab167620, Zm00032ab220960, Zm00032ab314070

This is the pathway Calvin-Benson-Bassham cycle

Identifier: CALVIN-PWY
Synonyms: photosynthetic dark reactions; photosynthetic CO2 fixation; reductive pentose phosphate pathway; Calvin cycle; photosynthesis - dark reaction; carbon fixation; Calvin-Benson cycle
Pathway class: Autotrophic CO2 Fixation; Sugar Biosynthesis
Evidence in the reference record: computational

Summary (from the reference record of this pathway):
General Information: Rubisco (ribulose bisphosphate carboxylase/oxygenase) is a bifunctional enzyme that catalyzes both the carboxylation and oxygenation of D-ribulose-1,5-bisphosphate (RuBP). The carboxylation process is generally known as CO2 fixation (this pathway) whereas the oxygenation process is known as photorespiration (photorespiration). This pathway is the only pathway in plants that can catalyze the net fixation of CO2. Indeed, globally through the action of the metabolic process, three molecules CO2 are combined along with one Pi into a three-carbon sugar phosphate (D-glyceraldehyde 3-phosphate and glycerone phosphate, which interconvert and are also known as triose-P). This cycle occurs in the stroma of the chloroplasts. It is composed of 13 reactions catalyzed by 11 enzymes. The pathway has three distinct phases: (i) one of the major steps of the pathway is the carboxylation of RuBP by Rubisco into two molecules of 3-phospho-D-glycerate; (ii) the reduction of 3-phospho-D-glycerate into triose-P; and (iii) the regeneration of the primary acceptor RuBP. As a result, it takes three turns of the cycle to generate one net molecule of triose-P. This triose-P can have several fates: it can be used (i) to generate more RuBP (five turns of the cycle will generate an additional RuBP molecule if triose-P is reinvested); (ii) to produce starch in the chloroplast (see starch biosynthesis); (iii) to produce sucrose (see PWYQT-4428); or (iv) to be converted into 3-phospho-D-glycerate, thereby generating ATP and reductant [NAD(P)H] (Note: the latter two conversions occur in the cytosol and require triose-P to be exported from the chloroplast via the phosphate translocator in exchange from Pi from the cytosol). The Calvin cycle has many regulatory points of control, some of which are reviewed in. Three factors will be noted here that determine the rate of cycling of the pathway: (i) the rate of utilization of triose-P for the synthesis of carbohydrates and other compounds, (ii) light by way of the electron transport at the level of the redox regulation by the thioredoxin system, the modulation of enzymatic activity by NADPH and ATP, and changes in stromal pH and Mg2+; and (iii) the regulation of Rubisco by CO2 (of which the regulation by CPDQT-10 is an element; see CA1P biosynthesis).
